EMBL GEMs Microbulbifer yueqingensis CGMCC 1 10658: Murein Biosynthesis
Organism: Microbulbifer yueqingensis CGMCC 1 10658
11 reactions and 7 genes.
The model file names no subsystems; reactions are grouped by the subsystem or pathway that their identifiers have in BiGG, VMH, KEGG or MetaCyc, so a group may be only a fragment of its pathway.

- H2O + Two linked disacharide pentapeptide and tripeptide murein units (uncrosslinked, middle of chain) -> D-Alanine + Two linked disacharide tetrapeptide and tripeptide murein units (uncrosslinked, middle of chain) in the periplasm. Murein D,D-carboxypeptidase (murein5p3p) (periplasm) (EC 3.4.16.4), encoded by WP_091509529.1.
- 2 Undecaprenyl-diphospho-N-acetylmuramoyl-(N-acetylglucosamine)-L-ala-D-glu-meso-2,6-diaminopimeloyl-D-ala-D-ala [cytosol] -> 2 H+ [cytosol] + 2 Undecaprenyl diphosphate [cytosol] + Two linked disacharide pentapeptide murein units (uncrosslinked, middle of chain) [periplasm]. Murein polymerizing transglycosylase, encoded by WP_091515209.1 or WP_091515284.1 or (WP_091515209.1 and WP_091517025.1) or (WP_091515284.1 and WP_091517025.1).
- Two linked disacharide pentapeptide murein units (uncrosslinked, middle of chain) -> D-Alanine + Two disacharide linked murein units, pentapeptide crosslinked tetrapeptide (A2pm->D-ala) (middle of chain) in the periplasm. Murein crosslinking transpeptidase 1A:(A2pm->D-ala) (periplasm), encoded by WP_091507701.1 or WP_091509541.1 or WP_091515209.1 or WP_091515284.1.
- H2O + Two disacharide linked murein units, pentapeptide crosslinked tetrapeptide (A2pm->D-ala) (middle of chain) -> D-Alanine + Two disacharide linked murein units, tetrapeptide corsslinked tetrapeptide (A2pm->D-ala) (middle of chain) in the periplasm. Murein D,D-carboxypeptidase (murein5px4p) (periplasm) (EC 3.4.16.4), encoded by WP_091509529.1.
- Two linked disacharide pentapeptide murein units (uncrosslinked, middle of chain) -> D-Alanyl-D-alanine + Two disacharide linked murein units, pentapeptide corsslinked tripeptide (A2pm->A2pm) (middle of chain) in the periplasm. Murein crosslinking transpeptidase 1B:(A2pm->A2pm) (periplasm), encoded by WP_091515209.1 or WP_091515284.1.
- H2O + Two disacharide linked murein units, pentapeptide corsslinked tripeptide (A2pm->A2pm) (middle of chain) -> D-Alanyl-D-alanine + Two disacharide linked murein units, tripeptide crosslinked tripeptide (A2pm->A2pm) (middle of chain) in the periplasm. Murein L,D-carboxypeptidase (murein5px3p) (periplasm) (EC 3.4.17.13), no gene assigned.
- H2O + Two linked disacharide pentapeptide murein units (uncrosslinked, middle of chain) -> D-Alanine + Two linked disacharide pentapeptide and tetrapeptide murein units (uncrosslinked, middle of chain) in the periplasm. Murein D,D-carboxypeptidase (murein5p5p) (periplasm) (EC 3.4.16.4), encoded by WP_091509529.1.
- H2O + Two linked disacharide pentapeptide and tetrapeptide murein units (uncrosslinked, middle of chain) -> D-Alanine + Two linked disacharide tetrapeptide murein units (uncrosslinked, middle of chain) in the periplasm. Murein D,D-carboxypeptidase (murein5p4p) (periplasm) (EC 3.4.16.4), encoded by WP_091509529.1.
- Undecaprenyl-diphospho-N-acetylmuramoyl-(N-acetylglucosamine)-L-ala-D-glu-meso-2,6-diaminopimeloyl-D-ala-D-ala [cytosol] + Two linked disacharide pentapeptide murein units (uncrosslinked, middle of chain) [periplasm] -> H+ [cytosol] + Undecaprenyl diphosphate [cytosol] + Three linked disacharide pentapeptide murein units (uncrosslinked, middle of chain) [periplasm]. Murein polymerizing transglycosylase 2 (three linked units), encoded by WP_091515209.1 or WP_091515284.1 or WP_091516639.1 or (WP_091515209.1 and WP_091517025.1) or (WP_091515284.1 and WP_091517025.1).
- Three linked disacharide pentapeptide murein units (uncrosslinked, middle of chain) -> 2 D-Alanine + Three disacharide linked murein units (pentapeptide crosslinked tetrapeptide (A2pm->D-ala) tetrapeptide corsslinked tetrapeptide (A2pm->D-ala)) (middle of chain) in the periplasm. Murein crosslinking transpeptidase 1A:(A2pm->D-ala) (periplasm), encoded by WP_091507701.1 or WP_091509541.1 or WP_091515209.1 or WP_091515284.1.
- H2O + Three disacharide linked murein units (pentapeptide crosslinked tetrapeptide (A2pm->D-ala) tetrapeptide corsslinked tetrapeptide (A2pm->D-ala)) (middle of chain) -> D-Alanine + Three disacharide linked murein units (tetrapeptide crosslinked tetrapeptide (A2pm->D-ala) & tetrapeptide corsslinked tetrapeptide (A2pm->D-ala)) (middle of chain) in the periplasm. Murein D,D-carboxypeptidase (murein5px4px4p) (periplasm) (EC 3.4.16.4), encoded by WP_091509529.1.